One subsystem of EMBL GEMs Citreicella thiooxidans DSM 10146, a genome-scale metabolic model of Citreicella thiooxidans DSM 10146: 12 reactions and 14 genes.
The model file names no subsystems; reactions are grouped by the subsystem or pathway that their identifiers have in BiGG, VMH, KEGG or MetaCyc, so a group may be only a fragment of its pathway.

reaction | equation | compartment | EC | gene rule | PMID
Alanine glyoxylate aminotransferase  irreversible | L-Alanine + Glyoxylate <=> Glycine + Pyruvate | cytosol | 2.6.1.44 | BLQ77_RS00150 or BLQ77_RS01005 | -
Glycine hydroxymethyltransferase, reversible | L-Serine + 5,6,7,8-Tetrahydrofolate <=> Glycine + H2O + 5,10-Methylenetetrahydrofolate | cytosol | 2.1.2.1 | glyA | -
Glycine C-acetyltransferase | Acetyl-CoA + Glycine <=> L-2-Amino-3-oxobutanoate + CoA | cytosol | 2.3.1.37 | BLQ77_RS07655 | -
D-serine dehydrogenase | NADP+ + D-Serine <=> 2-Aminomalonate semialdehyde + H+ + NADPH | cytosol | - | BLQ77_RS04855 | -
L-serine dehydrogenase | NADP+ + L-Serine <=> 2-Aminomalonate semialdehyde + H+ + NADPH | cytosol | 1.1.1.276 | BLQ77_RS04855 | -
Glycerate kinase | ATP + (R)-Glycerate => D-Glycerate 2-phosphate + ADP + H+ | cytosol | 2.7.1.31 | BLQ77_RS17085 | -
Phosphoglycerate dehydrogenase | 3-Phospho-D-glycerate + NAD+ => 3-Phosphohydroxypyruvate + H+ + NADH | cytosol | 1.1.1.95 | serA or BLQ77_RS13360 or BLQ77_RS26775 | -
Phosphoserine transaminase | 3-Phosphohydroxypyruvate + L-Glutamate => 2-Oxoglutarate + O-Phospho-L-serine | cytosol | 2.6.1.52 | BLQ77_RS09220 | -
Phosphoserine phosphatase (L-serine) | H2O + O-Phospho-L-serine => Phosphate + L-Serine | cytosol | 3.1.3.3 | serB | -
L-serine deaminase | L-Serine => Ammonium + Pyruvate | cytosol | 4.3.1.19 | BLQ77_RS03845 or BLQ77_RS08755 | -
D-serine deaminase | D-Serine => Ammonium + Pyruvate | cytosol | 4.3.1.18 | BLQ77_RS03845 | -
L-threonine dehydrogenase | NAD+ + L-Threonine => L-2-Amino-3-oxobutanoate + H+ + NADH | cytosol | 1.1.1.103 | tdh | -

Genes: BLQ77_RS00150, BLQ77_RS01005, BLQ77_RS04855, glyA, BLQ77_RS07655, BLQ77_RS17085, serA, BLQ77_RS13360, BLQ77_RS26775, BLQ77_RS09220, serB, BLQ77_RS03845, BLQ77_RS08755, tdh

Subsystem: Glycine and Serine Metabolism